Organism: Diversispora epigaea. Proteins placed by automatic annotation (unreviewed entries).

Sub-pathway: lanosterol from farnesyl diphosphate
Step 2 of 3: squalene monooxygenase (EC 1.14.14.17). Genes: Glove_34g118 (A0A397JHI4), Glove_34g117 (A0A397JNF2)
  squalene + reduced [NADPH--hemoprotein reductase] + O2 = (S)-2,3-epoxysqualene + oxidized [NADPH--hemoprotein reductase] + H2O + H(+) [RHEA:25282]

Pathway: lanosterol biosynthesis (terpene metabolism) in Diversispora epigaea.
